GDP-L-fucose biosynthesis via de novo pathway in Syntrophus gentianae

Class: Nucleotide-sugar biosynthesis. Proteins placed by automatic annotation (unreviewed entries).

Sub-pathway: GDP-L-fucose from GDP-alpha-D-mannose
Step 2 of 2: GDP-L-fucose synthase (EC 1.1.1.271). Genes: fcl (SAMN04489760_11513, A0A1H7Y9F9), fcl (SAMN04489760_12032, A0A1H7Z6T8)
  GDP-beta-L-fucose + NADP(+) = GDP-4-dehydro-alpha-D-rhamnose + NADPH + H(+) [RHEA:18885]
